# Protein homeostasis > ubiquitin-proteasome system > ubiquitin-fold protein deconjugation > SUMO deconjugation

Organism: Helianthus annuus
Source: MapMan bin assignment (PLAZA 5.0)

Protein homeostasis > ubiquitin-proteasome system > ubiquitin-fold protein deconjugation > SUMO deconjugation > protease (ELS) (3):
- HanXRQChr17g0538731
- HanXRQChr03g0081551
- HanXRQChr06g0173971

Protein homeostasis > ubiquitin-proteasome system > ubiquitin-fold protein deconjugation > SUMO deconjugation > protease (SPF) (3):
HanXRQChr15g0484871, HanXRQChr10g0289961, HanXRQChr05g0163371

Protein homeostasis > ubiquitin-proteasome system > ubiquitin-fold protein deconjugation > SUMO deconjugation > protease (OTS) (2):
- HanXRQChr12g0368581
- HanXRQChr15g0490121

Protein homeostasis > ubiquitin-proteasome system > ubiquitin-fold protein deconjugation > SUMO deconjugation > protease (FUG) (1):
HanXRQChr16g0497711

Protein homeostasis > ubiquitin-proteasome system > ubiquitin-fold protein deconjugation > SUMO deconjugation > peptidase (DeSI) (4):
HanXRQChr04g0110741, HanXRQChr15g0468291, HanXRQChr10g0279771, HanXRQChr10g0287331

Identifier: 19.2.3.2
Parent bin: Protein homeostasis > ubiquitin-proteasome system > ubiquitin-fold protein deconjugation
Child terms with annotated genes: Protein homeostasis > ubiquitin-proteasome system > ubiquitin-fold protein deconjugation > SUMO deconjugation > protease (ELS) (3); Protein homeostasis > ubiquitin-proteasome system > ubiquitin-fold protein deconjugation > SUMO deconjugation > protease (SPF) (3); Protein homeostasis > ubiquitin-proteasome system > ubiquitin-fold protein deconjugation > SUMO deconjugation > protease (OTS) (2); Protein homeostasis > ubiquitin-proteasome system > ubiquitin-fold protein deconjugation > SUMO deconjugation > protease (FUG) (1); Protein homeostasis > ubiquitin-proteasome system > ubiquitin-fold protein deconjugation > SUMO deconjugation > peptidase (DeSI) (4)
